Pyruvate metabolism in Spirochaeta cellobiosiphila DSM 17781
Subsystem of EMBL GEMs Spirochaeta cellobiosiphila DSM 17781, a genome-scale metabolic model of Spirochaeta cellobiosiphila DSM 17781. It holds 11 reactions and 10 genes.
The model file names no subsystems; reactions are grouped by the subsystem or pathway that their identifiers have in BiGG, VMH, KEGG or MetaCyc, so a group may be only a fragment of its pathway.

- Acetate + ATP <-> Acetyl phosphate + ADP in the cytosol. Acetate kinase (EC 2.7.2.15), encoded by WP_028973733.1.
- Acetyl-CoA + Phosphate <-> Acetyl phosphate + Coenzyme A in the cytosol. Phosphotransacetylase (EC 2.3.1.8), encoded by WP_028974091.1.
- Acetol + H+ + Nicotinamide adenine dinucleotide phosphate - reduced -> (S)-Propane-1,2-diol + Nicotinamide adenine dinucleotide phosphate in the cytosol. Aldose reductase (acetol), no gene assigned.
- D-Lactate + Nicotinamide adenine dinucleotide <-> H+ + Nicotinamide adenine dinucleotide - reduced + Pyruvate in the cytosol. D-lactate dehydrogenase (EC 1.1.1.28), encoded by WP_028972783.1.
- Coenzyme A + Pyruvate -> Acetyl-CoA + Formate in the cytosol. Pyruvate formate lyase (EC 2.3.1.54), encoded by WP_028972943.1 or (WP_028972943.1 and WP_037571078.1).
- Acetaldehyde + Coenzyme A + Nicotinamide adenine dinucleotide <-> Acetyl-CoA + H+ + Nicotinamide adenine dinucleotide - reduced in the cytosol. Acetaldehyde dehydrogenase (acetylating) (EC 1.2.1.10), encoded by WP_028972823.1.
- Acetyl-CoA + 2 H+ + 2 Nicotinamide adenine dinucleotide - reduced -> Coenzyme A + Ethanol + 2 Nicotinamide adenine dinucleotide in the cytosol. Acetaldehyde dehydrogenase, encoded by WP_028972823.1.
- Ethanol + Nicotinamide adenine dinucleotide <-> Acetaldehyde + H+ + Nicotinamide adenine dinucleotide - reduced in the cytosol. Alcohol dehydrogenase (ethanol) (EC 1.1.1.71), encoded by WP_028972823.1 or WP_028974605.1.
- Acetaldehyde + H+ + Nicotinamide adenine dinucleotide - reduced -> Ethanol + Nicotinamide adenine dinucleotide in the cytosol. Alcohol dehydrogenase  reverse rxn  acetaldehyde   ethanol (EC 1.1.1.71), encoded by WP_028972823.1 or WP_028974605.1.
- Coenzyme A + 2 Flavodoxin semi oxidized + Pyruvate -> Acetyl-CoA + CO2 + 2 Flavodoxin reduced + H+ in the cytosol. Pyruvate synthase, encoded by WP_028973780.1.
- H+ + Oxaloacetate -> CO2 + Pyruvate in the cytosol. Oxaloacetate decarboxylase (EC 4.1.1.3), encoded by WP_028972723.1 or WP_083963756.1.